Anaplerotic Reactions in Pontibacillus halophilus JSM 076056 DSM 19796
Subsystem of EMBL GEMs Pontibacillus halophilus JSM 076056 DSM 19796, a genome-scale metabolic model of Pontibacillus halophilus JSM 076056 DSM 19796. It holds 7 reactions and 8 genes.
The model file names no subsystems; reactions are grouped by the subsystem or pathway that their identifiers have in BiGG, VMH, KEGG or MetaCyc, so a group may be only a fragment of its pathway.

reaction | equation | compartment | EC | gene rule | PMID
Isocitrate lyase | Isocitrate => Glyoxylate + Succinate | cytosol | 4.1.3.1 | WP_026799928.1 | -
Malate synthase | Acetyl-CoA + Glyoxylate + H2O => Coenzyme A + H+ + L-Malate | cytosol | 2.3.3.9 | WP_026799929.1 | -
Malic enzyme (NADP) | L-Malate + Nicotinamide adenine dinucleotide phosphate => CO2 + Nicotinamide adenine dinucleotide phosphate - reduced + Pyruvate | cytosol | 1.1.1.40 | WP_026801938.1 | -
Inorganic diphosphatase | H2O + Diphosphate => H+ + 2 Phosphate | cytosol | 3.6.1.1 | WP_026799553.1 or WP_026801931.1 or WP_036770308.1 | -
Inorganic triphosphatase | H2O + Inorganic triphosphate => H+ + Phosphate + Diphosphate | cytosol | 3.6.1.25 | WP_036770308.1 | -
Phosphoenolpyruvate carboxylase | CO2 + H2O + Phosphoenolpyruvate => H+ + Oxaloacetate + Phosphate | cytosol | 4.1.1.31 | WP_026799860.1 | -
Phosphoenolpyruvate carboxykinase | ATP + Oxaloacetate => ADP + CO2 + Phosphoenolpyruvate | cytosol | 4.1.1.49 | WP_026801411.1 | -